Pathway: Nitrogen metabolism - Castanea sativa (European chestnut)
KEGG pathway csaa00910
Organism: Castanea sativa (European chestnut) (Eukaryotes > Plants > Eudicots > Beech family)
Projected from a reference pathway through KEGG orthologs, so not all of it need apply to this organism.
Only part of this genome's gene assignments is listed here.
Class: Metabolism > Energy metabolism

Assimilatory nitrate reduction, nitrate => ammonia (module M00531, complete in this genome):
1. Nitrate => Nitrite. Nitrite + NAD+ + H2O <=> Nitrate + NADH + H+ (R00794, EC 1.7.1.1, 1.7.1.2). Catalysed by nitrate reductase (NAD(P)H): 142619761. Alternatively: Nitrite + NADP+ + H2O <=> Nitrate + NADPH + H+ (R00796, EC 1.7.1.2, 1.7.1.3). Catalysed by nitrate reductase (NAD(P)H): 142619761.
2. Nitrite => Ammonia. Reaction R00790 or R00787 or R00789.

Further reactions:
* L-Glutamine => L-Glutamate. 2 L-Glutamate + 2 Oxidized ferredoxin <=> L-Glutamine + 2-Oxoglutarate + 2 Reduced ferredoxin + 2 H+ (R00021, EC 1.4.7.1). Catalysed by glutamate synthase (ferredoxin): 142610651.
* L-Glutamate <=> Ammonia. L-Glutamate + NADP+ + H2O <=> 2-Oxoglutarate + Ammonia + NADPH + H+ (R00248, EC 1.4.1.4). Catalysed by glutamate dehydrogenase (NADP+): 142636142.
* L-Glutamine => L-Glutamate. 2 L-Glutamate + NAD+ <=> L-Glutamine + 2-Oxoglutarate + NADH + H+ (R00093, EC 1.4.1.14). Catalysed by glutamate synthase (NADH): 142619748.
* CO2 => HCO3-. HCO3- + H+ <=> CO2 + H2O (R10092, EC 4.2.1.1). Catalysed by carbonic anhydrase: 142608003, 142609368, 142609786, 142611041.
* HCO3- + Cyanate => Carbamate. Cyanate + H+ + HCO3- <=> CO2 + Carbamate (R03546, EC 4.2.1.104). Catalysed by cyanate lyase: 142625258.
* Formamide => Ammonia + Formate. Formamide + H2O <=> Formate + Ammonia (R00524, EC 3.5.1.49). Catalysed by formamidase: 142626283.
* Nitrile => Ammonia. Nitrile + 2 H2O <=> Carboxylate + Ammonia (R00540, EC 3.5.5.1). Catalysed by nitrilase: 142610309.

Modules complete in this genome:
* Assimilatory nitrate reduction, nitrate => ammonia (M00531)
